Solute transport > carrier-mediated transport > potassium/sodium cation transporter (HKT)
Triticum turgidum, MapMan bin assignment (PLAZA 5.0)

Identifier: 24.2.19
Parent bin: Solute transport > carrier-mediated transport

Genes assigned to this bin (14):
TRITD2Bv1G211870, TRITD7Av1G225880, TRITD7Av1G226240, TRITD7Av1G226260, HKT8, TRITD7Bv1G172380, TRITD2Av1G250140, TRITD6Bv1G068100, TRITD2Bv1G212000, TRITD2Bv1G211910, TRITD2Bv1G212010, TRITD2Bv1G212020, TRITD7Bv1G172350, TRITD7Bv1G172420
